Starch biosynthesis in Dendrobium officinale

Class: Glycan biosynthesis. Proteins placed by automatic annotation (unreviewed entries).

Member: glucose-1-phosphate adenylyltransferase (EC 2.7.7.27). Genes: A0A1S6YG49
  alpha-D-glucose 1-phosphate + ATP + H(+) = ADP-alpha-D-glucose + diphosphate [RHEA:12120]
